Fatty acid biosynthesis in Punica granatum

Class: Lipid metabolism. Proteins placed by automatic annotation (unreviewed entries).

Member: beta-ketoacyl-[acyl-carrier-protein] synthase III (EC 2.3.1.180). Genes: CRG98_030089 (A0A2I0IZQ8), LOC116203776 (A0A6P8DDL0)
  malonyl-[ACP] + acetyl-CoA + H(+) = 3-oxobutanoyl-[ACP] + CO2 + CoA [RHEA:12080]
Member: 3-oxoacyl-[acyl-carrier-protein] reductase (EC 1.1.1.100). Genes: LOC116199077 (A0A6P8CUU6)
  a (3R)-hydroxyacyl-[ACP] + NADP(+) = a 3-oxoacyl-[ACP] + NADPH + H(+) [RHEA:17397]
Member: very-long-chain 3-oxoacyl-CoA synthase (EC 2.3.1.199). Genes: LOC116192390 (A0A218W8T4), LOC116197021 (A0A218WGG1), LOC116196778 (A0A218WI74), LOC116206878 (A0A218WNC4), CDL15_Pgr009423 (A0A218WTE5), CDL15_Pgr004261 (A0A218XGF2), CDL15_Pgr009330 (A0A218XGM7), CDL15_Pgr027814 (A0A218XJA5), LOC116205870 (A0A218XJC5), LOC116201947 (A0A218XXV2), CRG98_048414 (A0A2I0HHL2), CRG98_033529 (A0A2I0IPZ3), CRG98_033525 (A0A2I0IQY0), CRG98_033377 (A0A2I0IRE8), CRG98_031332 (A0A2I0IWC0), CRG98_031331 (A0A2I0IWY9), CRG98_023190 (A0A2I0JJL2), CRG98_023191 (A0A2I0JKG5), CRG98_017891 (A0A2I0JZB0), CRG98_013862 (A0A2I0KC86), CRG98_006582 (A0A2I0KX23), CRG98_004610 (A0A2I0L2C5), CRG98_000612 (A0A2I0LE62), LOC116200984 (A0A6P8D0C3), LOC116206614 (A0A6P8DLH9), LOC116205498 (A0A6P8DPX0), LOC116208154 (A0A6P8DY45), LOC116210093 (A0A6P8DZL1), LOC116208977 (A0A6P8E0W7), LOC116209574 (A0A6P8E0W8), LOC116210004 (A0A6P8E2D9), LOC116209628 (A0A6P8E2S5)
  a very-long-chain acyl-CoA + malonyl-CoA + H(+) = a very-long-chain 3-oxoacyl-CoA + CO2 + CoA [RHEA:32727]
Member: very-long-chain (3R)-3-hydroxyacyl-CoA dehydratase (EC 4.2.1.134). Genes: CRG98_037556 (A0A2I0IE91), CRG98_017902 (A0A2I0JZD4), LOC116198746 (A0A6P8CZN0)
  a very-long-chain (3R)-3-hydroxyacyl-CoA = a very-long-chain (2E)-enoyl-CoA + H2O [RHEA:45812]
Other members. Genes: LOC116213741 (A0A218VYU2), LOC116215435 (A0A218WPK6), CRG98_040869 (A0A2I0I5S9), CRG98_031887 (A0A2I0IUU7), CRG98_012680 (A0A2I0KEJ0), CRG98_004267 (A0A2I0L3P8), LOC116187340 (A0A6P8BPB9), LOC116192221 (A0A6P8C1X3), LOC116202985 (A0A6P8DGI2), LOC116204058 (A0A6P8DK20), LOC116211574 (A0A6P8DWM3), LOC116211514 (A0A6P8E9D2)
